Nitrate reduction (assimilation) in Streptomyces albireticuli

Class: Nitrogen metabolism. Proteins placed by automatic annotation (unreviewed entries).

Member: assimilatory sulfite reductase (ferredoxin) (EC 1.8.7.1). Genes: CK936_16805 (A0A2A2D8M6)
  hydrogen sulfide + 6 oxidized [2Fe-2S]-[ferredoxin] + 3 H2O = sulfite + 6 reduced [2Fe-2S]-[ferredoxin] + 7 H(+) [RHEA:23132]
